# Virion - Flavivirus and Alphavirus - Alligator sinensis (Chinese alligator)
KEGG pathway asn03264
Organism: Alligator sinensis (Chinese alligator) (Eukaryotes > Animals > Reptiles > Crocodylia)
Projected from a reference pathway through KEGG orthologs, so not all of it need apply to this organism.
Class: Genetic Information Processing > Information processing in viruses

[Genes]
TYRO3 (102383291): tyrosine-protein kinase receptor TYRO3 isoform X1 [K05116; EC 2.7.10.1]
102368607: hepatic lectin-like isoform X4 [K06563]
PHB1 (102372300): prohibitin [K17080]
MXRA8 (102368504): matrix remodeling-associated protein 8 isoform X1 [K24402]
